A KEGG organism pathway
Organism: Klebsiella oxytoca KONIH1 (Prokaryotes > Bacteria > Enterobacteria > Klebsiella)
Derived from the reference map by orthology, which does not show that the pathway is active here.

Reactions:
  L-Tyrosine => L-Tyrosyl-tRNA(Tyr). ATP + L-Tyrosine + tRNA(Tyr) <=> AMP + Diphosphate + L-Tyrosyl-tRNA(Tyr) (R02918, EC 6.1.1.1). Catalysed by tyrosyl-tRNA synthetase: KONIH1_16070.
  L-Alanine => L-Alanyl-tRNA. ATP + L-Alanine + tRNA(Ala) <=> AMP + Diphosphate + L-Alanyl-tRNA (R03038, EC 6.1.1.7). Catalysed by alanyl-tRNA synthetase: KONIH1_22855, KONIH1_04325.
  L-Arginine => L-Arginyl-tRNA(Arg). ATP + L-Arginine + tRNA(Arg) <=> AMP + Diphosphate + L-Arginyl-tRNA(Arg) (R03646, EC 6.1.1.19). Catalysed by arginyl-tRNA synthetase: KONIH1_18350.
  L-Asparagine => L-Asparaginyl-tRNA(Asn). ATP + L-Asparagine + tRNA(Asn) <=> AMP + Diphosphate + L-Asparaginyl-tRNA(Asn) (R03648, EC 6.1.1.22). Catalysed by asparaginyl-tRNA synthetase: KONIH1_10190.
  L-Cysteine => L-Cysteinyl-tRNA(Cys). ATP + L-Cysteine + tRNA(Cys) <=> AMP + Diphosphate + L-Cysteinyl-tRNA(Cys) (R03650, EC 6.1.1.16). Catalysed by cysteinyl-tRNA synthetase: cysS (KONIH1_07155).
  L-Glutamine => Glutaminyl-tRNA. ATP + L-Glutamine + tRNA(Gln) <=> AMP + Diphosphate + Glutaminyl-tRNA (R03652, EC 6.1.1.18). Catalysed by glutaminyl-tRNA synthetase: KONIH1_08345.
  Glycine => Glycyl-tRNA(Gly). ATP + Glycine + tRNA(Gly) <=> AMP + Diphosphate + Glycyl-tRNA(Gly) (R03654, EC 6.1.1.14). Catalysed by glycyl-tRNA synthetase alpha chain: KONIH1_28130; glycyl-tRNA synthetase beta chain: KONIH1_28125.
  L-Histidine => L-Histidyl-tRNA(His). ATP + L-Histidine + tRNA(His) <=> AMP + Diphosphate + L-Histidyl-tRNA(His) (R03655, EC 6.1.1.21). Catalysed by histidyl-tRNA synthetase: hisS (KONIH1_21510).
  L-Isoleucine => L-Isoleucyl-tRNA(Ile). ATP + L-Isoleucine + tRNA(Ile) <=> AMP + Diphosphate + L-Isoleucyl-tRNA(Ile) (R03656, EC 6.1.1.5). Catalysed by isoleucyl-tRNA synthetase: ileS (KONIH1_04270).
  L-Leucine => L-Leucyl-tRNA. ATP + L-Leucine + tRNA(Leu) <=> AMP + Diphosphate + L-Leucyl-tRNA (R03657, EC 6.1.1.4). Catalysed by leucyl-tRNA synthetase: leuS (KONIH1_08210).
  L-Lysine => L-Lysyl-tRNA. ATP + L-Lysine + tRNA(Lys) <=> AMP + Diphosphate + L-Lysyl-tRNA (R03658, EC 6.1.1.6). Catalysed by lysyl-tRNA synthetase, class II: lysS (KONIH1_24705), lysS (KONIH1_07230).
  L-Methionine => L-Methionyl-tRNA. ATP + L-Methionine + tRNA(Met) <=> AMP + Diphosphate + L-Methionyl-tRNA (R03659, EC 6.1.1.10). Catalysed by methionyl-tRNA synthetase: metG (KONIH1_19855).
  L-Methionyl-tRNA + 10-Formyltetrahydrofolate <=> Tetrahydrofolate + N-Formylmethionyl-tRNA (R03940, EC 2.1.2.9). Catalysed by methionyl-tRNA formyltransferase: fmt (KONIH1_26730).
  L-Phenylalanine => L-Phenylalanyl-tRNA(Phe). ATP + L-Phenylalanine + tRNA(Phe) <=> AMP + Diphosphate + L-Phenylalanyl-tRNA(Phe) (R03660, EC 6.1.1.20). Catalysed by phenylalanyl-tRNA synthetase alpha chain: KONIH1_16950; phenylalanyl-tRNA synthetase beta chain: pheT (KONIH1_16945).
  L-Proline => L-Prolyl-tRNA(Pro). ATP + L-Proline + tRNA(Pro) <=> AMP + Diphosphate + L-Prolyl-tRNA(Pro) (R03661, EC 6.1.1.15). Catalysed by prolyl-tRNA synthetase: KONIH1_05310.
  L-Serine => L-Seryl-tRNA(Ser). ATP + L-Serine + tRNA(Ser) <=> AMP + Diphosphate + L-Seryl-tRNA(Ser) (R03662, EC 6.1.1.11). Catalysed by seryl-tRNA synthetase: KONIH1_09985.
  L-Threonine => L-Threonyl-tRNA(Thr). ATP + L-Threonine + tRNA(Thr) <=> AMP + Diphosphate + L-Threonyl-tRNA(Thr) (R03663, EC 6.1.1.3). Catalysed by threonyl-tRNA synthetase: thrS (KONIH1_16970).
  L-Tryptophan => L-Tryptophanyl-tRNA(Trp). ATP + L-Tryptophan + tRNA(Trp) <=> AMP + Diphosphate + L-Tryptophanyl-tRNA(Trp) (R03664, EC 6.1.1.2). Catalysed by tryptophanyl-tRNA synthetase: KONIH1_27100, KONIH1_03440.
  L-Valine => L-Valyl-tRNA(Val). ATP + L-Valine + tRNA(Val) <=> AMP + Diphosphate + L-Valyl-tRNA(Val) (R03665, EC 6.1.1.9). Catalysed by valyl-tRNA synthetase: KONIH1_02970.
  L-Aspartate => L-Aspartyl-tRNA(Asp). tRNA(Asp) + L-Aspartate + ATP <=> L-Aspartyl-tRNA(Asp) + Diphosphate + AMP (R05577, EC 6.1.1.12). Catalysed by aspartyl-tRNA synthetase: KONIH1_18225.
  L-Glutamate => L-Glutamyl-tRNA(Glu). tRNA(Glu) + L-Glutamate + ATP <=> L-Glutamyl-tRNA(Glu) + Diphosphate + AMP (R05578, EC 6.1.1.17). Catalysed by glutamyl-tRNA synthetase: gltX (KONIH1_21005).
  L-Serine => L-Seryl-tRNA(Sec). ATP + L-Serine + tRNA(Sec) <=> AMP + Diphosphate + L-Seryl-tRNA(Sec) (R08218, EC 6.1.1.11). Catalysed by seryl-tRNA synthetase: KONIH1_09985.
  L-Seryl-tRNA(Sec) => L-Selenocysteinyl-tRNA(Sec). L-Seryl-tRNA(Sec) + Selenophosphoric acid <=> L-Selenocysteinyl-tRNA(Sec) + Orthophosphate (R08219, EC 2.9.1.1). Catalysed by L-seryl-tRNA(Ser) seleniumtransferase: KONIH1_28270, KONIH1_02830.

Other genes on the map:
  KONIH1_00850: tRNA-Ala [K14218]
  KONIH1_01340: tRNA-Ala [K14218]
  KONIH1_05355: tRNA-Ala [K14218]
  KONIH1_20985: tRNA-Ala [K14218]
  KONIH1_20990: tRNA-Ala [K14218]
  KONIH1_22820: tRNA-Arg [K14219]
  KONIH1_22825: tRNA-Arg [K14219]
  KONIH1_22840: tRNA-Arg [K14219]
  KONIH1_22835: tRNA-Arg [K14219]
  KONIH1_22830: tRNA-Arg [K14219]
  KONIH1_01060: tRNA-Arg [K14219]
  KONIH1_20895: tRNA-Arg [K14219]
  KONIH1_07175: tRNA-Arg [K14219]
  KONIH1_18880: tRNA-Asn [K14220]
  KONIH1_18985: tRNA-Asn [K14220]
  KONIH1_19040: tRNA-Asn [K14220]
  KONIH1_18975: tRNA-Asn [K14220]
  KONIH1_00865: tRNA-Asp [K14221]
  KONIH1_05370: tRNA-Asp [K14221]
  KONIH1_05430: tRNA-Asp [K14221]
  KONIH1_18720: tRNA-Cys [K14222]
  KONIH1_08280: tRNA-Gln [K14223]
  KONIH1_08295: tRNA-Gln [K14223]
  KONIH1_08300: tRNA-Gln [K14223]
  KONIH1_08285: tRNA-Gln [K14223]
  KONIH1_21860: tRNA-Glu [K14224]
  KONIH1_26685: tRNA-Glu [K14224]
  KONIH1_01555: tRNA-Glu [K14224]
  KONIH1_03395: tRNA-Glu [K14224]
  KONIH1_24670: tRNA-Gly [K14225]
  KONIH1_01380: tRNA-Gly [K14225]
  KONIH1_02440: tRNA-Gly [K14225]
  KONIH1_02445: tRNA-Gly [K14225]
  KONIH1_18725: tRNA-Gly [K14225]
  KONIH1_02450: tRNA-Gly [K14225]
  KONIH1_01065: tRNA-His [K14226]
  KONIH1_00845: tRNA-Ile [K14227]
  KONIH1_05350: tRNA-Ile [K14227]
  KONIH1_01335: tRNA-Ile [K14227]
  KONIH1_03980: tRNA-Leu [K14228]
  KONIH1_03990: tRNA-Leu [K14228]
  KONIH1_01070: tRNA-Leu [K14228]
  KONIH1_03985: tRNA-Leu [K14228]
  KONIH1_08305: tRNA-Leu [K14228]
  KONIH1_26190: tRNA-Leu [K14228]
  KONIH1_18715: tRNA-Leu [K14228]
  KONIH1_03090: tRNA-Leu [K14228]
  KONIH1_08735: tRNA-Lys [K14229]
  KONIH1_08745: tRNA-Lys [K14229]
  KONIH1_08750: tRNA-Lys [K14229]
  KONIH1_21025: tRNA-Lys [K14229]
  KONIH1_08755: tRNA-Lys [K14229]
  KONIH1_08290: tRNA-Met [K14230]
  KONIH1_08310: tRNA-Met [K14230]
  KONIH1_25695: tRNA-Met [K14230]
  KONIH1_23765: tRNA-Met [K14230]
  KONIH1_23775: tRNA-Met [K14230]
  KONIH1_23770: tRNA-Met [K14230]
  KONIH1_26180: tRNA-Met [K14230]
  KONIH1_02255: tRNA-Phe [K14231]
  KONIH1_25115: tRNA-Phe [K14231]
  KONIH1_20230: tRNA-Pro [K14232]
  KONIH1_01075: tRNA-Pro [K14232]
  KONIH1_28030: tRNA-Pro [K14232]
  KONIH1_10405: tRNA-Ser [K14233]
  KONIH1_11090: tRNA-Ser [K14233]
  KONIH1_11110: tRNA-Ser [K14233]
  KONIH1_22845: tRNA-Ser [K14233]
  KONIH1_18870: tRNA-Ser [K14233]
  KONIH1_01370: tRNA-Thr [K14234]
  KONIH1_01385: tRNA-Thr [K14234]
  KONIH1_26670: tRNA-Thr [K14234]
  KONIH1_06015: tRNA-Thr [K14234]
  KONIH1_05805: tRNA-Thr [K14234]
  KONIH1_00870: tRNA-Trp [K14235]
  KONIH1_01375: tRNA-Tyr [K14236]
  KONIH1_17110: tRNA-Tyr [K14236]
  KONIH1_17105: tRNA-Tyr [K14236]
  KONIH1_10685: tRNA-Tyr [K14236]
  KONIH1_08740: tRNA-Val [K14237]
  KONIH1_21020: tRNA-Val [K14237]
  KONIH1_21015: tRNA-Val [K14237]
  KONIH1_21010: tRNA-Val [K14237]
  KONIH1_16210: tRNA-Val [K14237]
  KONIH1_16215: tRNA-Val [K14237]
  KONIH1_16220: tRNA-Val [K14237]
  KONIH1_28690: tRNA-Sec [K14238]

Name of this pathway: Aminoacyl-tRNA biosynthesis - Klebsiella oxytoca KONIH1
KEGG pathway kok00970
Class: Genetic Information Processing > Translation
